Nucleotide Metabolism in Streptococcus halotolerans HTS9
Subsystem of EMBL GEMs Streptococcus halotolerans HTS9, a genome-scale metabolic model of Streptococcus halotolerans HTS9. It holds 3 reactions and 3 genes.
The model file names no subsystems; reactions are grouped by the subsystem or pathway that their identifiers have in BiGG, VMH, KEGG or MetaCyc, so a group may be only a fragment of its pathway.

1. Adenylate kinase (Inorganic triphosphate), EC 2.7.4.3
   AMP + Inorganic triphosphate <=> ADP + Diphosphate  (cytosol)
   Genes: WP_062710662.1

2. CMP deaminase, EC 3.5.4.12
   CMP + H+ + H2O => Ammonium + UMP  (cytosol)
   Genes: WP_062711752.1

3. 5-Methylcytosine aminohydrolase, EC 3.5.4.1
   H+ + H2O + 5-Methylcytosine <=> Ammonium + Thymine  (cytosol)
   Genes: WP_062710319.1